TCA cycle in Thermoplasma volcanium GSS1

Genome GCF_000011185.1 (Thermoplasmatota); 8 of 16 orthologous groups present.

- GltA, Citrate synthase (COG0372; EC 2.3.3.16): TVG_RS01250 (WP_010916495.1, 386 aa)
  oxaloacetate + acetyl-CoA + H2O = citrate + CoA + H(+)
- AcnA, Aconitase A (COG1048; EC 4.2.1.3): TVG_RS00990 (WP_010916445.1, 881 aa)
  citrate = D-threo-isocitrate
- Icd, Isocitrate dehydrogenase (COG0538; EC 1.1.1.42): TVG_RS01020 (WP_010916451.1, 405 aa)
  D-threo-isocitrate + NADP(+) = 2-oxoglutarate + CO2 + NADPH
- SucD, Succinyl-CoA synthetase, alpha subunit (COG0074; EC 6.2.1.5): TVG_RS01420 (WP_010916531.1, 285 aa)
  succinate + ATP + CoA = succinyl-CoA + ADP + phosphate
- SucC, Succinyl-CoA synthetase, beta subunit (COG0045; EC 6.2.1.5): TVG_RS01425 (WP_010916532.1, 365 aa)
  succinate + ATP + CoA = succinyl-CoA + ADP + phosphate
- SdhA, Succinate dehydrogenase, flavoprotein subunit (COG1053; EC 1.3.5.1): TVG_RS04035 (WP_010917005.1, 567 aa)
  a quinone + succinate = fumarate + a quinol
- SdhB/FrdB, Succinate dehydrogenase, Fe-S protein subunit (COG0479; EC 1.3.5.1): TVG_RS04030 (WP_010917004.1, 240 aa)
  a quinone + succinate = fumarate + a quinol
- Mdh, Malate dehydrogenase (COG0039; EC 1.1.1.37): TVG_RS05885 (WP_010917355.1, 325 aa)
  (S)-malate + NAD(+) = oxaloacetate + NADH + H(+)
Not found in this genome: AcnB (COG1049), IcdM (COG2838), LeuB (COG0473), SucA (COG0567), TtdA (COG1951), FumA (COG1838), FumC (COG0114), AllD (COG2055)
